MapMan bin: Multi-process regulation > phosphatidylinositol and inositol phosphate system > degradation > phosphoinositide 3-phosphatase (PTEN)
Species: Arabidopsis thaliana
Database: MapMan bin assignment (MapMan store resource 532)
Identifier: 27.6.2.4
Parent bin: Multi-process regulation > phosphatidylinositol and inositol phosphate system > degradation

Genes assigned to this bin (3):
- PEN2
- PEN3
- PTEN1 (Calcium/lipid-binding (CaLB) phosphatase)
